Organism: Mus musculus
Source: Rat Genome Database disease ontology annotations
Evidence codes: ISO sequence orthology

Genes annotated directly (1):
- Yeats2 (YEATS domain containing 2): ISO from ClinVar PMID:25741868

Further genes annotated to more specific terms (7):
- Marchf6 (membrane associated ring-CH-type finger 6)
- Stard7 (StAR related lipid transfer domain containing 7)
- Rapgef2 (Rap guanine nucleotide exchange factor (GEF) 2)
- Cntn2 (contactin 2)
- Tnrc6a (trinucleotide repeat containing 6a)
- Samd12 (sterile alpha motif domain containing 12)
- Adra2b (adrenergic receptor, alpha 2b)

Disease: familial adult myoclonic epilepsy
An adolescence-adult electroclinical syndrome characterized by adult-onset cortical myoclonus typically first seen as tremulous finger movements and myoclonus of the extremities.
Identifier: DOID:0111689
Synonyms: BAFME; benign adult familial myoclonic epilepsy; benign adult familial myoclonus epilepsy; FAME; familial cortical myoclonic tremor and epilepsy; FCMTE
Parent terms: is a adolescence-adult electroclinical syndrome; is a Myoclonic Epilepsies
Child terms with annotated genes: familial adult myoclonic epilepsy 1 (1); familial adult myoclonic epilepsy 5 (1); familial adult myoclonic epilepsy 2 (2); familial adult myoclonic epilepsy 4 (1); familial adult myoclonic epilepsy 7 (1); familial adult myoclonic epilepsy 3 (1); familial adult myoclonic epilepsy 6 (1)
